# Virion - Adenovirus - Macaca nemestrina (pig-tailed macaque)
KEGG pathway mni03267
Organism: Macaca nemestrina (pig-tailed macaque) (Eukaryotes > Animals > Mammals > Primates)
The steps and any description are KEGG's general ones. This genome's genes are matched to them by orthology.
Class: Genetic Information Processing > Information processing in viruses

## Genes
CD46 (105484874): membrane cofactor protein isoform X1 [K04007]
CD80 (105470340): CD80 antigen [K05412]
CD86 (105470293): T-lymphocyte activation antigen CD86 isoform X2 [K05413]
CXADR (105483478): coxsackievirus and adenovirus receptor [K06788]
